demethylmenaquinol-8 biosynthesis I

Organism: Bifidobacterium breve 689b
Source: Bifidobacterium_breve_689b_PGDB PathoLogic 1.0 (computationally predicted pathway/genome database)

Steps:
1. all-trans-octaprenyl diphosphate + 1,4-dihydroxy-2-naphthoate + H+ => demethylmenaquinol-8 + diphosphate + CO2 (EC 2.5.1.74; DMK-RXN)
   enzyme: 1,4-dihydroxy-2-naphthoate octaprenyltransferase, encoded by menA (KFKCNJGC_01632)

Genes (1): menA

Identifier: PWY-5852
Synonyms: demethylmenaquinone-8 biosynthesis I
Pathway class: Demethylmenaquinol-8 Biosynthesis
Linked pathways: all-trans-octaprenyl diphosphate -> octaprenyl diphosphate biosynthesis
Evidence: computational
